LPS core biosynthesis in Allobosea thiooxidans

Class: Bacterial outer membrane biogenesis. Proteins placed by automatic annotation (unreviewed entries).

Member: lipid IVA 3-deoxy-D-manno-octulosonic acid transferase (EC 2.4.99.12). Genes: ARD30_21945 (A0A0Q3I070)
  lipid IVA (E. coli) + CMP-3-deoxy-beta-D-manno-octulosonate = alpha-Kdo-(2->6)-lipid IVA (E. coli) + CMP + H(+) [RHEA:28066]
